Galactose metabolism in Polynucleobacter victoriensis

Class: Carbohydrate metabolism. Proteins placed by automatic annotation (unreviewed entries).

Member: UDP-glucose 4-epimerase (EC 5.1.3.2). Genes: SAMN06295916_0611 (A0A212T7U8)
  UDP-alpha-D-glucose = UDP-alpha-D-galactose [RHEA:22168]
